L-arginine degradation via AST pathway in Sphingobium chlorophenolicum L-1

Class: Amino-acid degradation. Proteins placed by automatic annotation (unreviewed entries).

Sub-pathway: L-glutamate and succinate from L-arginine
Step 2 of 5: N-succinylarginine dihydrolase (EC 3.5.3.23). Genes: astB (Sphch_0815, F6F0C4)
  N(2)-succinyl-L-arginine + 2 H2O + 2 H(+) = N(2)-succinyl-L-ornithine + 2 NH4(+) + CO2 [RHEA:19533]
